# PCBD1
Organism: Homo sapiens
Evidence: text mining, prediction, high-throughput screens or automatic expansion of pathway diagrams; not curated as such by hand
Identifier: P61457
Protein name: Pterin-4-alpha-carbinolamine dehydratase

Text-mined or predicted regulation:
- Transcription factors without a cited paper, each regulates transcription of PCBD1: CEBPA, CTCF, E2F1, EGR1, ESR1, FOS, HNF4A, PRDM14, STAT1, TFAP2C, ZNF263 [PAZAR, DoRothEA confidence D]; FOXA1 [HOCOMOCO, PAZAR, DoRothEA confidence C]